L-methionine biosynthesis via de novo pathway in Andreesenia angusta

Class: Amino-acid biosynthesis. Proteins placed by automatic annotation (unreviewed entries).

Sub-pathway: L-homoserine from L-aspartate
Step 1 of 3: aspartate kinase (EC 2.7.2.4). Genes: lysC (EUAN_20940, A0A1S1V4J4)
  L-aspartate + ATP = 4-phospho-L-aspartate + ADP [RHEA:23776]
Step 2 of 3: aspartate-semialdehyde dehydrogenase (EC 1.2.1.11). Genes: asd (EUAN_18880, A0A1S1V7L8)
  L-aspartate 4-semialdehyde + phosphate + NADP(+) = 4-phospho-L-aspartate + NADPH + H(+) [RHEA:24284]
Step 3 of 3: homoserine dehydrogenase (EC 1.1.1.3). Genes: hom (EUAN_20930, A0A1S1V4K9)
  L-homoserine + NADP(+) = L-aspartate 4-semialdehyde + NADPH + H(+) [RHEA:15761]

Sub-pathway: L-methionine from L-homocysteine (MetH route)
Step 1 of 1: methionine synthase (EC 2.1.1.13). Genes: metH_1 (EUAN_02920, A0A1S1VA26)
  (6S)-5-methyl-5,6,7,8-tetrahydrofolate + L-homocysteine = (6S)-5,6,7,8-tetrahydrofolate + L-methionine [RHEA:11172]

Sub-pathway: O-acetyl-L-homoserine from L-homoserine
Step 1 of 1: homoserine O-acetyltransferase (EC 2.3.1.31). Genes: metA (EUAN_19230, A0A1S1V5G8)
  L-homoserine + acetyl-CoA = O-acetyl-L-homoserine + CoA [RHEA:13701]
